A KEGG organism pathway
Organism: Jonesia denitrificans (Prokaryotes > Bacteria > Actinomycetota > Jonesia)
Genes are placed on KEGG's reference pathway by orthology. The organism may not use every step.

## Reaction sequence 1
(1) L-Aspartate => Iminoaspartate. L-Aspartate + Oxygen <=> Iminoaspartate + Hydrogen peroxide (R00481, EC 1.4.3.16). Catalysed by L-aspartate oxidase: Jden_2094.
(2) Iminoaspartate => Quinolinate. Quinolinate + 2 H2O + Orthophosphate <=> Iminoaspartate + Glycerone phosphate (R04292, EC 2.5.1.72). Catalysed by quinolinate synthase: Jden_1458.
(3) Quinolinate => Nicotinate D-ribonucleotide. Nicotinate D-ribonucleotide + Diphosphate + CO2 <=> Quinolinate + 5-Phospho-alpha-D-ribose 1-diphosphate (R03348, EC 2.4.2.19). Catalysed by nicotinate-nucleotide pyrophosphorylase (carboxylating): Jden_2093.
(4) Nicotinate D-ribonucleotide <=> Deamino-NAD+. ATP + Nicotinate D-ribonucleotide <=> Diphosphate + Deamino-NAD+ (R03005, EC 2.7.7.18). Catalysed by nicotinate-nucleotide adenylyltransferase: Jden_1643.
(5) Deamino-NAD+ => NAD+. ATP + Deamino-NAD+ + L-Glutamine + H2O <=> AMP + Diphosphate + NAD+ + L-Glutamate (R00257, EC 6.3.5.1). Catalysed by NAD+ synthase (glutamine-hydrolysing): Jden_1488.

## Further reactions
- Nicotinate D-ribonucleotide <=> Nicotinate. Nicotinate D-ribonucleotide + Diphosphate + ADP + Orthophosphate <=> Nicotinate + 5-Phospho-alpha-D-ribose 1-diphosphate + ATP + H2O + H+ (R01724, EC 6.3.4.21). Catalysed by nicotinate phosphoribosyltransferase: Jden_0882.
- Nicotinate D-ribonucleotide => Nicotinate D-ribonucleoside. Nicotinate D-ribonucleotide + H2O <=> Nicotinate D-ribonucleoside + Orthophosphate (R03346, EC 3.1.3.5). Catalysed by 5'-nucleotidase: Jden_0697; 5'-nucleotidase: Jden_2424.
- Nicotinate D-ribonucleoside <=> Nicotinate. Nicotinate D-ribonucleoside + Orthophosphate <=> Nicotinate + alpha-D-Ribose 1-phosphate + H+ (R02295, EC 2.4.2.1). Catalysed by purine-nucleoside phosphorylase: Jden_0835.
- Nicotinamide => Nicotinate. Nicotinamide + H2O <=> Nicotinate + Ammonia (R01268, EC 3.5.1.19). Catalysed by nicotinamidase/pyrazinamidase: Jden_1959.
- Nicotinamide D-ribonucleotide <=> NAD+. ATP + Nicotinamide D-ribonucleotide <=> Diphosphate + NAD+ (R00137, EC 2.7.7.18). Catalysed by nicotinate-nucleotide adenylyltransferase: Jden_1643.
- NAD+ => NADP+. ATP + NAD+ <=> ADP + NADP+ (R00104, EC 2.7.1.23). Catalysed by NAD+ kinase: Jden_1125.
- NAD+ <=> NADP+. NADPH + NAD+ + H+ <=> NADP+ + NADH + H+ (R13176, EC 7.1.1.1). Catalysed by proton-translocating NAD(P)+ transhydrogenase subunit alpha: Jden_2265; proton-translocating NAD(P)+ transhydrogenase subunit beta: Jden_2266.
- Nicotinamide D-ribonucleotide => Nicotinate D-ribonucleotide. Nicotinamide D-ribonucleotide + H2O <=> Nicotinate D-ribonucleotide + Ammonia (R02322, EC 3.5.1.42). Catalysed by nicotinamide-nucleotide amidase: Jden_1036.
- Nicotinamide D-ribonucleotide => Nicotinamide-beta-riboside. Nicotinamide D-ribonucleotide + H2O <=> Nicotinamide-beta-riboside + Orthophosphate (R02323, EC 3.1.3.5). Catalysed by 5'-nucleotidase: Jden_0697; 5'-nucleotidase: Jden_2424.
- Nicotinamide-beta-riboside <=> Nicotinamide. Nicotinamide-beta-riboside + Orthophosphate <=> Nicotinamide + alpha-D-Ribose 1-phosphate (R02294, EC 2.4.2.1). Catalysed by purine-nucleoside phosphorylase: Jden_0835.

The pathway described above: Nicotinate and nicotinamide metabolism - Jonesia denitrificans
KEGG pathway jde00760
Class: Metabolism > Metabolism of cofactors and vitamins

## Modules complete in this genome
- NAD biosynthesis, aspartate => quinolinate => NAD (M00115)
